1-deoxy-D-xylulose 5-phosphate biosynthesis in Helicobacter heilmannii

Class: Metabolic intermediate biosynthesis. Proteins placed by automatic annotation (unreviewed entries).

Sub-pathway: 1-deoxy-D-xylulose 5-phosphate from D-glyceraldehyde 3-phosphate and pyruvate
Step 1 of 1: 1-deoxy-D-xylulose-5-phosphate synthase (EC 2.2.1.7). Genes: dxs (HHE01_07050, A0A0K2YB13)
  D-glyceraldehyde 3-phosphate + pyruvate + H(+) = 1-deoxy-D-xylulose 5-phosphate + CO2 [RHEA:12605]
